MapMan bin: Multi-process regulation > circadian clock system > light-dependent circadian clock regulator (XCT)
Species: Physcomitrium patens
Database: MapMan bin assignment (PLAZA 5.0)
Identifier: 27.1.9
Parent bin: Multi-process regulation > circadian clock system

Genes assigned to this bin (2):
- LOC112278748 (protein XAP5 CIRCADIAN TIMEKEEPER)
- LOC112294169 (protein XAP5 CIRCADIAN TIMEKEEPER)
